Organism: Oryza sativa ssp. indica
Source: MapMan bin assignment (PLAZA 5.0)

Genes assigned to this bin (1):
- OsR498G0714155200.01

MapMan bin: Protein biosynthesis > ribosome biogenesis > large ribosomal subunit (LSU) > LSU processome > pre-60S ribosomal subunit nuclear assembly > PES-BOP1-WDR12 (PeBoW) complex > component BOP1
Identifier: 17.1.2.2.1.10.2
Parent bin: Protein biosynthesis > ribosome biogenesis > large ribosomal subunit (LSU) > LSU processome > pre-60S ribosomal subunit nuclear assembly > PES-BOP1-WDR12 (PeBoW) complex
